Response to salinity

Organism: Nymphaea colorata
Source: Plant Reactome R-NCO-9638808

Inferred computationally, by protein orthology, from the curated rice pathway; names of forms and residue numbers follow that pathway's proteins.

Parent pathway: Responses to stimuli: abiotic stimuli and stresses
Contains the pathways:
- Abscisic acid (ABA) mediated signaling
- TF network involved in salinity response

Participating genes (sub-pathways included) (20): NC10G0248480, NC11G0118890, NC13G0059100, NC1G0089340, NC1G0105680, NC2G0009290, NC2G0033430, NC2G0053420, NC2G0285470, NC2G0294380, NC3G0222180, NC4G0030750, NC6G0254320, NC6G0258460, NC7G0236680, NC7G0292180, NC8G0215230, NC9G0091860, NC9G0171480, NC9G0173440